A KEGG organism pathway
Organism: Thermoproteus tenax (Prokaryotes > Archaea > Thermoproteota > Thermoproteus)
Projected from a reference pathway through KEGG orthologs, so not all of it need apply to this organism.

## Reaction sequence 1
(1) L-Glutamine => Carbamoyl phosphate. 2 ATP + L-Glutamine + HCO3- + H2O <=> 2 ADP + Orthophosphate + L-Glutamate + Carbamoyl phosphate (R00575, EC 6.3.5.5). Catalysed by carbamoyl-phosphate synthase large subunit: carB (TTX_0040); carbamoyl-phosphate synthase small subunit: carA (TTX_0468).
(2) Carbamoyl phosphate => N-Carbamoyl-L-aspartate. Carbamoyl phosphate + L-Aspartate <=> Orthophosphate + N-Carbamoyl-L-aspartate (R01397, EC 2.1.3.2). Catalysed by aspartate carbamoyltransferase catalytic subunit: pyrB (TTX_0801); aspartate carbamoyltransferase regulatory subunit: pyrI (TTX_0799).
(3) N-Carbamoyl-L-aspartate <=> (S)-Dihydroorotate. (S)-Dihydroorotate + H2O <=> N-Carbamoyl-L-aspartate (R01993, EC 3.5.2.3). Catalysed by dihydroorotase: pyrC (TTX_1952).
(4) (S)-Dihydroorotate <=> Orotate. (S)-Dihydroorotate + Fumarate <=> Orotate + Succinate (R01867, EC 1.3.98.1). Catalysed by dihydroorotate dehydrogenase (fumarate): pyrD (TTX_0796).
(5) Orotate + 5-Phospho-alpha-D-ribose 1-diphosphate <=> Orotidine 5'-phosphate. Orotidine 5'-phosphate + Diphosphate <=> Orotate + 5-Phospho-alpha-D-ribose 1-diphosphate (R01870, EC 2.4.2.10). Catalysed by orotate phosphoribosyltransferase: pyrE (TTX_0798).
(6) Orotidine 5'-phosphate => UMP. Orotidine 5'-phosphate <=> UMP + CO2 (R00965, EC 4.1.1.23). Catalysed by orotidine-5'-phosphate decarboxylase: pyrF (TTX_0800).

## Reaction sequence 2
(1) UMP <=> UDP. ATP + UMP <=> ADP + UDP (R00158, EC 2.7.4.22). Catalysed by uridylate kinase: pyrH (TTX_1642).
(2) UDP <=> UTP. ATP + UDP <=> ADP + UTP (R00156, EC 2.7.4.6). Catalysed by nucleoside-diphosphate kinase: ndk (TTX_0564).
(3) UTP => CTP. ATP + UTP + Ammonia <=> ADP + Orthophosphate + CTP (R00571, EC 6.3.4.2). Catalysed by CTP synthase: pyrG (TTX_1815). Alternatively: ATP + UTP + L-Glutamine + H2O <=> ADP + Orthophosphate + CTP + L-Glutamate (R00573, EC 6.3.4.2). Catalysed by CTP synthase: pyrG.
(4) CTP <=> CDP. ATP + CDP <=> ADP + CTP (R00570, EC 2.7.4.6). Catalysed by nucleoside-diphosphate kinase: ndk.

## Reaction sequence 3 (genes listed for only part of it)
(1) UDP => dUDP. dUDP + Thioredoxin disulfide + H2O <=> Thioredoxin + UDP (R02018, EC 1.17.4.1). Catalysed by ribonucleoside-diphosphate reductase alpha chain: nrdA (TTX_1636).
(2) dUDP <=> dUTP. ATP + dUDP <=> ADP + dUTP (R02331, EC 2.7.4.6). Catalysed by nucleoside-diphosphate kinase: ndk.
(3) dUTP => dUMP. Reaction R02100. No gene is listed for this step.
(4) dUMP => dTMP. 5,10-Methylenetetrahydrofolate + dUMP + NADPH + H+ <=> Tetrahydrofolate + dTMP + NADP+ (R06613, EC 2.1.1.148). Catalysed by thymidylate synthase (FAD): thyX (TTX_0934).
(5) dTMP => dTDP. ATP + dTMP <=> ADP + dTDP (R02094, EC 2.7.4.9). Catalysed by dTMP kinase: tmk (TTX_0777).
(6) dTDP <=> dTTP. ATP + dTDP <=> ADP + dTTP (R02093, EC 2.7.4.6). Catalysed by nucleoside-diphosphate kinase: ndk.

## Reaction sequence 4
(1) ADP => dADP. dADP + Thioredoxin disulfide + H2O <=> Thioredoxin + ADP (R02017, EC 1.17.4.1). Catalysed by ribonucleoside-diphosphate reductase alpha chain: nrdA.
(2) dADP => dATP. ATP + dADP <=> ADP + dATP (R01137, EC 2.7.4.6). Catalysed by nucleoside-diphosphate kinase: ndk.
(3) New starting compound: GDP => dGDP. dGDP + Thioredoxin disulfide + H2O <=> GDP + Thioredoxin (R02019, EC 1.17.4.1). Catalysed by ribonucleoside-diphosphate reductase alpha chain: nrdA.
(4) dGDP => dGTP. ATP + dGDP <=> ADP + dGTP (R01857, EC 2.7.4.6). Catalysed by nucleoside-diphosphate kinase: ndk.
(5) New starting compound: CDP => dCDP. dCDP + Thioredoxin disulfide + H2O <=> Thioredoxin + CDP (R02024, EC 1.17.4.1). Catalysed by ribonucleoside-diphosphate reductase alpha chain: nrdA.
(6) dCDP <=> dCTP. ATP + dCDP <=> ADP + dCTP (R02326, EC 2.7.4.6). Catalysed by nucleoside-diphosphate kinase: ndk.
(7) New starting compound: UDP => dUDP. Reaction R02018 (nrdA), as in step 1 of reaction sequence 3.
(8) dUDP <=> dUTP. Reaction R02331 (ndk), as in step 2 of reaction sequence 3.

## Further reactions
* Uracil => UMP. UMP + Diphosphate <=> Uracil + 5-Phospho-alpha-D-ribose 1-diphosphate (R00966, EC 2.4.2.9). Catalysed by uracil phosphoribosyltransferase: upp (TTX_0974).
* UMP => Uridine. UMP + H2O <=> Uridine + Orthophosphate (R00963, EC 3.1.3.5). Catalysed by 5'/3'-nucleotidase: surE (TTX_0106), surE (TTX_1384).
* Uridine <=> Uracil. Uridine + Orthophosphate <=> Uracil + alpha-D-Ribose 1-phosphate (R01876, EC 2.4.2.3). Catalysed by uridine phosphorylase: udp (TTX_1801).
* dUMP => dUDP. ATP + dUMP <=> ADP + dUDP (R02098, EC 2.7.4.9). Catalysed by dTMP kinase: tmk.
* dUMP => Deoxyuridine. dUMP + H2O <=> Deoxyuridine + Orthophosphate (R02102, EC 3.1.3.5). Catalysed by 5'/3'-nucleotidase: surE.
* Deoxyuridine => dUMP. ATP + Deoxyuridine <=> ADP + dUMP (R02099, EC 2.7.1.21). Catalysed by thymidine kinase: tdk (TTX_0352).
* Deoxyuridine <=> Uracil. Deoxyuridine + Orthophosphate <=> Uracil + 2-Deoxy-D-ribose 1-phosphate (R02484, EC 2.4.2.3). Catalysed by uridine phosphorylase: udp.
* dTMP => Thymidine. dTMP + H2O <=> Thymidine + Orthophosphate (R01569, EC 3.1.3.5). Catalysed by 5'/3'-nucleotidase: surE.
* Thymidine => dTMP. ATP + Thymidine <=> ADP + dTMP (R01567, EC 2.7.1.21). Catalysed by thymidine kinase: tdk.
* UTP => dUTP. UTP + Formate <=> dUTP + CO2 + H2O (R11635, EC 1.1.98.6). Catalysed by ribonucleoside-triphosphate reductase (formate): nrdD (TTX_1176).
* CMP => Cytidine. CMP + H2O <=> Cytidine + Orthophosphate (R00511, EC 3.1.3.5). Catalysed by 5'/3'-nucleotidase: surE.
* CMP <=> CDP. ATP + CMP <=> ADP + CDP (R00512, EC 2.7.4.25). Catalysed by CMP/dCMP kinase: cmk (TTX_1988).
* dCMP => Deoxycytidine. dCMP + H2O <=> Deoxycytidine + Orthophosphate (R01664, EC 3.1.3.5). Catalysed by 5'/3'-nucleotidase: surE.
* dCMP <=> dCDP. ATP + dCMP <=> ADP + dCDP (R01665, EC 2.7.4.25). Catalysed by CMP/dCMP kinase: cmk.
* 2'-Deoxy-5-hydroxymethylcytidine-5'-diphosphate => 2'-Deoxy-5-hydroxymethylcytidine-5'-triphosphate. 2'-Deoxy-5-hydroxymethylcytidine-5'-diphosphate + ATP <=> 2'-Deoxy-5-hydroxymethylcytidine-5'-triphosphate + ADP (R00139, EC 2.7.4.6). Catalysed by nucleoside-diphosphate kinase: ndk.
* Deoxycytidine => Deoxyuridine. Deoxycytidine + H2O <=> Deoxyuridine + Ammonia (R02485, EC 3.5.4.5). Catalysed by cytidine deaminase: cdd (TTX_1908).
* dCTP => dUTP. dCTP + H2O <=> dUTP + Ammonia (R02325, EC 3.5.4.13). Catalysed by dCTP deaminase: dcd (TTX_0677).
* Cytidine => Uridine. Cytidine + H2O <=> Uridine + Ammonia (R01878, EC 3.5.4.5). Catalysed by cytidine deaminase: cdd.
* CTP => dCTP. CTP + Formate <=> dCTP + CO2 + H2O (R11636, EC 1.1.98.6). Catalysed by ribonucleoside-triphosphate reductase (formate): nrdD.
* P1,P4-Bis(5'-uridyl) tetraphosphate => UTP. P1,P4-Bis(5'-uridyl) tetraphosphate + H2O <=> UTP + UMP (R00969, EC 3.6.1.17). Catalysed by bis(5'-nucleosidyl)-tetraphosphatase: TTX_0860, TTX_1445.
* 3'-UMP => Uridine. 3'-UMP + H2O <=> Uridine + Orthophosphate (R01877, EC 3.1.3.6). Catalysed by 5'/3'-nucleotidase: surE.
* 3'-CMP => Cytidine. 3'-CMP + H2O <=> Cytidine + Orthophosphate (R02370, EC 3.1.3.6). Catalysed by 5'/3'-nucleotidase: surE.

Name of this pathway: Pyrimidine metabolism - Thermoproteus tenax
KEGG pathway ttn00240
Class: Metabolism > Nucleotide metabolism

## Modules complete in this genome
* De novo pyrimidine biosynthesis, glutamine (+ PRPP) => UMP (M00051)
* Pyrimidine ribonucleotide biosynthesis, UMP => UDP/UTP,CDP/CTP (M00052)
